MapMan bin: Protein biosynthesis > organelle machinery > mitochondrial ribosome > large ribosomal subunit proteome > component mtRPL1
Species: Pisum sativum
Database: MapMan bin assignment (PLAZA 5.0)
Identifier: 17.7.1.1.1
Parent bin: Protein biosynthesis > organelle machinery > mitochondrial ribosome > large ribosomal subunit proteome

Genes assigned to this bin (1):
- Psat7g163880
